Pyrimidine metabolism - Marinomonas posidonica
KEGG pathway mpc00240
Organism: Marinomonas posidonica (Prokaryotes > Bacteria > other Gammaproteobacteria > Marinomonas)
Genes are placed on KEGG's reference pathway by orthology. The organism may not use every step.
Only part of this genome's gene assignments is listed here.
Class: Metabolism > Nucleotide metabolism

Reactions
L-Glutamine => Carbamoyl phosphate. 2 ATP + L-Glutamine + HCO3- + H2O <=> 2 ADP + Orthophosphate + L-Glutamate + Carbamoyl phosphate (R00575, EC 6.3.5.5). Catalysed by carbamoyl-phosphate synthase large subunit: Mar181_0298.
N-Carbamoyl-L-aspartate <=> (S)-Dihydroorotate. (S)-Dihydroorotate + H2O <=> N-Carbamoyl-L-aspartate (R01993, EC 3.5.2.3). Catalysed by dihydroorotase: Mar181_1938.
UDP => dUDP. dUDP + Thioredoxin disulfide + H2O <=> Thioredoxin + UDP (R02018, EC 1.17.4.1). Catalysed by ribonucleoside-diphosphate reductase alpha chain: Mar181_1065; ribonucleoside-diphosphate reductase beta chain: Mar181_1064.
dUTP => dUMP. dUTP + H2O <=> dUMP + Diphosphate (R02100, EC 3.6.1.23). Catalysed by dUTP diphosphatase: Mar181_3036.
Uracil => UMP. UMP + Diphosphate <=> Uracil + 5-Phospho-alpha-D-ribose 1-diphosphate (R00966, EC 2.4.2.9). Catalysed by pyrimidine operon attenuation protein / uracil phosphoribosyltransferase: Mar181_3065.
UMP => Uridine. UMP + H2O <=> Uridine + Orthophosphate (R00963, EC 3.1.3.-). Catalysed by pyrimidine 5'-nucleotidase: Mar181_1707.
Uridine <=> Uracil. Uridine + Orthophosphate <=> Uracil + alpha-D-Ribose 1-phosphate (R01876, EC 2.4.2.2). Catalysed by purine/pyrimidine-nucleoside phosphorylase: Mar181_2110.
dUMP => Deoxyuridine. dUMP + H2O <=> Deoxyuridine + Orthophosphate (R02102, EC 3.1.3.-). Catalysed by pyrimidine 5'-nucleotidase: Mar181_1707.
Deoxyuridine => dUMP. ATP + Deoxyuridine <=> ADP + dUMP (R02099, EC 2.7.1.21). Catalysed by thymidine kinase: Mar181_1182.
dTMP => Thymidine. dTMP + H2O <=> Thymidine + Orthophosphate (R01569, EC 3.1.3.-). Catalysed by pyrimidine 5'-nucleotidase: Mar181_1707.
Thymidine => dTMP. ATP + Thymidine <=> ADP + dTMP (R01567, EC 2.7.1.21). Catalysed by thymidine kinase: Mar181_1182.
Thymidine <=> Thymine + 2-Deoxy-D-ribose 1-phosphate. Thymidine + Orthophosphate <=> Thymine + 2-Deoxy-D-ribose 1-phosphate (R01570, EC 2.4.2.2). Catalysed by purine/pyrimidine-nucleoside phosphorylase: Mar181_2110.
dTTP => dTMP. dTTP + H2O <=> dTMP + Diphosphate (R11323, EC 3.6.1.-). Catalysed by nucleoside triphosphate pyrophosphatase: Mar181_1987.
UTP => UMP. UTP + H2O <=> UMP + Diphosphate (R00662, EC 3.6.1.-). Catalysed by nucleoside triphosphate pyrophosphatase: Mar181_1987.
CTP => CMP. CTP + H2O <=> CMP + Diphosphate (R00515, EC 3.6.1.-). Catalysed by nucleoside triphosphate pyrophosphatase: Mar181_1987.
Cytosine <=> Cytidine. Cytidine + Orthophosphate <=> Cytosine + alpha-D-Ribose 1-phosphate (R02296, EC 2.4.2.2). Catalysed by purine/pyrimidine-nucleoside phosphorylase: Mar181_2110.
CMP => Cytidine. CMP + H2O <=> Cytidine + Orthophosphate (R00511, EC 3.1.3.-). Catalysed by pyrimidine 5'-nucleotidase: Mar181_1707.
CDP => dCDP. dCDP + Thioredoxin disulfide + H2O <=> Thioredoxin + CDP (R02024, EC 1.17.4.1). Catalysed by ribonucleoside-diphosphate reductase alpha chain: Mar181_1065; ribonucleoside-diphosphate reductase beta chain: Mar181_1064.
dCMP => Deoxycytidine. dCMP + H2O <=> Deoxycytidine + Orthophosphate (R01664, EC 3.1.3.-). Catalysed by pyrimidine 5'-nucleotidase: Mar181_1707.
2',3'-Cyclic UMP => 3'-UMP. 2',3'-Cyclic UMP + H2O <=> 3'-UMP (R03538, EC 3.1.4.16). Catalysed by 2',3'-cyclic-nucleotide 2'-phosphodiesterase / 3'-nucleotidase: Mar181_3183.
3'-UMP => Uridine. 3'-UMP + H2O <=> Uridine + Orthophosphate (R01877, EC 3.1.3.6). Catalysed by 2',3'-cyclic-nucleotide 2'-phosphodiesterase / 3'-nucleotidase: Mar181_3183.
2',3'-Cyclic CMP => 3'-CMP. 2',3'-Cyclic CMP + H2O <=> 3'-CMP (R03929, EC 3.1.4.16). Catalysed by 2',3'-cyclic-nucleotide 2'-phosphodiesterase / 3'-nucleotidase: Mar181_3183.
3'-CMP => Cytidine. 3'-CMP + H2O <=> Cytidine + Orthophosphate (R02370, EC 3.1.3.6). Catalysed by 2',3'-cyclic-nucleotide 2'-phosphodiesterase / 3'-nucleotidase: Mar181_3183.

Modules complete in this genome
Pyrimidine deoxyribonucleotide biosynthesis, UDP => dTTP (M00938)
